Organism: Parahoeflea halophila. Proteins placed by automatic annotation (unreviewed entries).

Sub-pathway: sn-glycerol 3-phosphate from glycerol
Step 1 of 1: glycerol kinase (EC 2.7.1.30). Genes: glpK (SAMN05877838_0668, A0A286HML7)
  glycerol + ATP = sn-glycerol 3-phosphate + ADP + H(+) [RHEA:21644]

Pathway: glycerol degradation via glycerol kinase pathway (polyol metabolism) in Parahoeflea halophila.
